One subsystem of Aliivibrio_sp__A21_bc65__testmultiplegenomes_RAST_fbamodel_SEED_model (TheMEMOLab/SalmonMicrobialGenomeAtlas_SMGA), a genome-scale metabolic model of Aliivibrio sp.: 139 reactions and 194 genes (part 1 of 2).
The model file names no subsystems; reactions are grouped by the subsystem or pathway that their identifiers have in BiGG, VMH, KEGG or MetaCyc, so a group may be only a fragment of its pathway.

- H+ [extracellular_0] + Fumarate [extracellular_0] <=> H+ [cytosol_0] + Fumarate [cytosol_0]. Transport of dicarboxylates extracellular (EC 2.A.56.-.-), encoded by Aliivibrio_sp._A21_bc65__testmultiplegenomes.RAST.CDS.2748 or Aliivibrio_sp._A21_bc65__testmultiplegenomes.RAST.CDS.2453.
- 2 H+ [cytosol_0] + H2 [cytosol_0] + Ubiquinone-8 [cytosol_0] => 2 H+ [extracellular_0] + Ubiquinol-8 [cytosol_0]. hydrogenase (ubiquinone-8: 2 protons) (periplasm) (EC 1.18.99.1), encoded by Aliivibrio_sp._A21_bc65__testmultiplegenomes.RAST.CDS.1085 or Aliivibrio_sp._A21_bc65__testmultiplegenomes.RAST.CDS.1193.
- NADH [cytosol_0] + NADP [cytosol_0] + 2 H+ [extracellular_0] => NAD [cytosol_0] + NADPH [cytosol_0] + 2 H+ [cytosol_0]. NAD(P) transhydrogenase (periplasm) (EC 1.6.1.1), encoded by Aliivibrio_sp._A21_bc65__testmultiplegenomes.RAST.CDS.3094 or Aliivibrio_sp._A21_bc65__testmultiplegenomes.RAST.CDS.3095 or Aliivibrio_sp._A21_bc65__testmultiplegenomes.RAST.CDS.3094 or Aliivibrio_sp._A21_bc65__testmultiplegenomes.RAST.CDS.2378.
- NH3 [extracellular_0] <=> NH3 [cytosol_0]. Ammonia transport via diffusion, encoded by Aliivibrio_sp._A21_bc65__testmultiplegenomes.RAST.CDS.2655 or Aliivibrio_sp._A21_bc65__testmultiplegenomes.RAST.CDS.2654.
- H2O [cytosol_0] + ATP [cytosol_0] + Phosphate [extracellular_0] => ADP [cytosol_0] + 2 Phosphate [cytosol_0] + H+ [cytosol_0]. phosphate transporting ATPase (EC 3.6.3.27, 3.A.1.7.-, 7.3.2.1), encoded by (Aliivibrio_sp._A21_bc65__testmultiplegenomes.RAST.CDS.438 or Aliivibrio_sp._A21_bc65__testmultiplegenomes.RAST.CDS.3119 or Aliivibrio_sp._A21_bc65__testmultiplegenomes.RAST.CDS.2815) or (Aliivibrio_sp._A21_bc65__testmultiplegenomes.RAST.CDS.437 or Aliivibrio_sp._A21_bc65__testmultiplegenomes.RAST.CDS.2816) or (Aliivibrio_sp._A21_bc65__testmultiplegenomes.RAST.CDS.435 or Aliivibrio_sp._A21_bc65__testmultiplegenomes.RAST.CDS.2818) or (Aliivibrio_sp._A21_bc65__testmultiplegenomes.RAST.CDS.3382 or Aliivibrio_sp._A21_bc65__testmultiplegenomes.RAST.CDS.1032) or (Aliivibrio_sp._A21_bc65__testmultiplegenomes.RAST.CDS.436 or Aliivibrio_sp._A21_bc65__testmultiplegenomes.RAST.CDS.2817).
- Acetate [extracellular_0] + H+ [extracellular_0] <=> Acetate [cytosol_0] + H+ [cytosol_0]. acetate reversible transport via proton symport (EC 2.A.1.13.-), encoded by Aliivibrio_sp._A21_bc65__testmultiplegenomes.RAST.CDS.989.
- Phosphate [cytosol_0] + H+ [cytosol_0] => Phosphate [extracellular_0] + H+ [extracellular_0]. Inorganic phosphate transporter (EC 2.A.20.-.-), encoded by Aliivibrio_sp._A21_bc65__testmultiplegenomes.RAST.CDS.2569.
- 2 H+ [cytosol_0] + Nitrate [cytosol_0] + Menaquinol 8 [cytosol_0] => H2O [cytosol_0] + 2 H+ [extracellular_0] + Nitrite [cytosol_0] + Menaquinone 8 [cytosol_0]. Nitrate reductase (Menaquinol-8) (periplasm), encoded by Aliivibrio_sp._A21_bc65__testmultiplegenomes.RAST.CDS.3512 or (Aliivibrio_sp._A21_bc65__testmultiplegenomes.RAST.CDS.3511 or Aliivibrio_sp._A21_bc65__testmultiplegenomes.RAST.CDS.1377).
- 2 H+ [cytosol_0] + Nitrate [cytosol_0] + Ubiquinol-8 [cytosol_0] => H2O [cytosol_0] + 2 H+ [extracellular_0] + Nitrite [cytosol_0] + Ubiquinone-8 [cytosol_0]. Nitrate reductase (Ubiquinol-8) (periplasm) (EC 1.7.99.4), encoded by (Aliivibrio_sp._A21_bc65__testmultiplegenomes.RAST.CDS.28 and Aliivibrio_sp._A21_bc65__testmultiplegenomes.RAST.CDS.27) or Aliivibrio_sp._A21_bc65__testmultiplegenomes.RAST.CDS.3512.
- D-Glucose [extracellular_0] + Phosphoenolpyruvate [cytosol_0] => Pyruvate [cytosol_0] + D-glucose-6-phosphate [cytosol_0]. D glucose transport via PEP Pyr PTS, encoded by Aliivibrio_sp._A21_bc65__testmultiplegenomes.RAST.CDS.35 or Aliivibrio_sp._A21_bc65__testmultiplegenomes.RAST.CDS.831 or Aliivibrio_sp._A21_bc65__testmultiplegenomes.RAST.CDS.34 or Aliivibrio_sp._A21_bc65__testmultiplegenomes.RAST.CDS.259 or (Aliivibrio_sp._A21_bc65__testmultiplegenomes.RAST.CDS.3655 or Aliivibrio_sp._A21_bc65__testmultiplegenomes.RAST.CDS.4073) or Aliivibrio_sp._A21_bc65__testmultiplegenomes.RAST.CDS.36 or Aliivibrio_sp._A21_bc65__testmultiplegenomes.RAST.CDS.259 or Aliivibrio_sp._A21_bc65__testmultiplegenomes.RAST.CDS.831.
- Phosphoenolpyruvate [cytosol_0] + Salicin [extracellular_0] <=> Pyruvate [cytosol_0] + Salicin-6P [cytosol_0]. salicin transport via PEP:Pyr PTS, encoded by Aliivibrio_sp._A21_bc65__testmultiplegenomes.RAST.CDS.35.
- Phosphoenolpyruvate [cytosol_0] + GLUM [extracellular_0] <=> Pyruvate [cytosol_0] + D-Glucosamine phosphate [cytosol_0]. D-glucosamine transport via PEP:Pyr PTS, encoded by Aliivibrio_sp._A21_bc65__testmultiplegenomes.RAST.CDS.35.
- Phosphoenolpyruvate [cytosol_0] + D-Fructose [extracellular_0] <=> Pyruvate [cytosol_0] + D-fructose-1-phosphate [cytosol_0]. D-fructose transport via PEP:Pyr PTS, encoded by (Aliivibrio_sp._A21_bc65__testmultiplegenomes.RAST.CDS.2917 or Aliivibrio_sp._A21_bc65__testmultiplegenomes.RAST.CDS.3567) or Aliivibrio_sp._A21_bc65__testmultiplegenomes.RAST.CDS.35 or Aliivibrio_sp._A21_bc65__testmultiplegenomes.RAST.CDS.3567 or (Aliivibrio_sp._A21_bc65__testmultiplegenomes.RAST.CDS.2917 or Aliivibrio_sp._A21_bc65__testmultiplegenomes.RAST.CDS.3565 or Aliivibrio_sp._A21_bc65__testmultiplegenomes.RAST.CDS.2925) or (Aliivibrio_sp._A21_bc65__testmultiplegenomes.RAST.CDS.2925 or Aliivibrio_sp._A21_bc65__testmultiplegenomes.RAST.CDS.3565 or Aliivibrio_sp._A21_bc65__testmultiplegenomes.RAST.CDS.2917).
- Phosphoenolpyruvate [cytosol_0] + D-Mannitol [extracellular_0] <=> Pyruvate [cytosol_0] + D-mannitol-1-phosphate [cytosol_0]. mannitol transport via PEP:Pyr PTS, encoded by Aliivibrio_sp._A21_bc65__testmultiplegenomes.RAST.CDS.35.
- Phosphoenolpyruvate [cytosol_0] + Maltose [extracellular_0] <=> Pyruvate [cytosol_0] + maltose-6-phosphate [cytosol_0]. maltose transport via PEP:Pyr PTS, encoded by Aliivibrio_sp._A21_bc65__testmultiplegenomes.RAST.CDS.2539 or Aliivibrio_sp._A21_bc65__testmultiplegenomes.RAST.CDS.35 or Aliivibrio_sp._A21_bc65__testmultiplegenomes.RAST.CDS.831 or Aliivibrio_sp._A21_bc65__testmultiplegenomes.RAST.CDS.831.
- Phosphoenolpyruvate [cytosol_0] + Sucrose [extracellular_0] <=> Pyruvate [cytosol_0] + 6-Phosphosucrose [cytosol_0]. sucrose transport via PEP:Pyr PTS, encoded by Aliivibrio_sp._A21_bc65__testmultiplegenomes.RAST.CDS.35.
- Phosphoenolpyruvate [cytosol_0] + Dulcose [extracellular_0] <=> Pyruvate [cytosol_0] + Galactitol 1-phosphate [cytosol_0]. Galactitol transport via PEP:Pyr PTS, encoded by Aliivibrio_sp._A21_bc65__testmultiplegenomes.RAST.CDS.35.
- Phosphoenolpyruvate [cytosol_0] + N-Acetyl-D-glucosamine [extracellular_0] <=> Pyruvate [cytosol_0] + N-Acetyl-D-glucosamine 6-phosphate [cytosol_0]. N-Acetyl-D-glucosamine transport via PEP:Pyr PTS, encoded by Aliivibrio_sp._A21_bc65__testmultiplegenomes.RAST.CDS.35.
- Phosphoenolpyruvate [cytosol_0] + Ursin [extracellular_0] <=> Pyruvate [cytosol_0] + Arbutin-6P [cytosol_0]. arbutin transport via PEP:Pyr PTS, encoded by Aliivibrio_sp._A21_bc65__testmultiplegenomes.RAST.CDS.35.
- Phosphoenolpyruvate [cytosol_0] + Sorbitol [extracellular_0] <=> Pyruvate [cytosol_0] + Sorbitol 6-phosphate [cytosol_0]. D-sorbitol transport via PEP:Pyr PTS (periplasm), encoded by Aliivibrio_sp._A21_bc65__testmultiplegenomes.RAST.CDS.35.
- Phosphoenolpyruvate [cytosol_0] + D-Mannose [extracellular_0] <=> Pyruvate [cytosol_0] + D-mannose-6-phosphate [cytosol_0]. D-mannose transport via PEP:Pyr PTS, encoded by Aliivibrio_sp._A21_bc65__testmultiplegenomes.RAST.CDS.35 or Aliivibrio_sp._A21_bc65__testmultiplegenomes.RAST.CDS.2921 or Aliivibrio_sp._A21_bc65__testmultiplegenomes.RAST.CDS.2921 or Aliivibrio_sp._A21_bc65__testmultiplegenomes.RAST.CDS.2921.
- Phosphoenolpyruvate [cytosol_0] + TRHL [extracellular_0] <=> Pyruvate [cytosol_0] + Trehalose 6-phosphate [cytosol_0]. trehalose transport via PEP:Pyr PTS, encoded by Aliivibrio_sp._A21_bc65__testmultiplegenomes.RAST.CDS.3154 or Aliivibrio_sp._A21_bc65__testmultiplegenomes.RAST.CDS.3154 or Aliivibrio_sp._A21_bc65__testmultiplegenomes.RAST.CDS.35.
- Phosphoenolpyruvate [cytosol_0] + CELB [extracellular_0] <=> Pyruvate [cytosol_0] + cellobiose 6-phoshate [cytosol_0]. cellobiose transport via PEP:Pyr PTS, encoded by Aliivibrio_sp._A21_bc65__testmultiplegenomes.RAST.CDS.1566 or Aliivibrio_sp._A21_bc65__testmultiplegenomes.RAST.CDS.1567 or Aliivibrio_sp._A21_bc65__testmultiplegenomes.RAST.CDS.1563.
- Phosphoenolpyruvate [cytosol_0] + N-Acetylmuramate [extracellular_0] <=> Pyruvate [cytosol_0] + MurNAc 6-phosphate [cytosol_0]. N-acetylmuramate transport via PEP:Pyr PTS (periplasm), encoded by Aliivibrio_sp._A21_bc65__testmultiplegenomes.RAST.CDS.1027 or Aliivibrio_sp._A21_bc65__testmultiplegenomes.RAST.CDS.1027.
- Phosphate [extracellular_0] + 3 Na+ [extracellular_0] => Phosphate [cytosol_0] + 3 Na+ [cytosol_0]. phosphate transport inout via three Na plus symporter (EC 2.A.58.-.-), encoded by Aliivibrio_sp._A21_bc65__testmultiplegenomes.RAST.CDS.1695.
- Sulfate [extracellular_0] + H+ [extracellular_0] <=> Sulfate [cytosol_0] + H+ [cytosol_0]. sulfate transport in via proton symport (EC 2.A.53.-.-), encoded by Aliivibrio_sp._A21_bc65__testmultiplegenomes.RAST.CDS.3880 or Aliivibrio_sp._A21_bc65__testmultiplegenomes.RAST.CDS.241.
- O2 [extracellular_0] => O2 [cytosol_0]. O2 transport via diffusion, encoded by unknown gene.
- 3 H+ [extracellular_0] + Nitrate [cytosol_0] + Cytochrome-C-red [cytosol_0] => H2O [cytosol_0] + Nitrite [cytosol_0] + Cytochrome-C-ox [cytosol_0]. Nitrate reductase cytochrome-c type (2 protons translocated), encoded by (Aliivibrio_sp._A21_bc65__testmultiplegenomes.RAST.CDS.3510 or Aliivibrio_sp._A21_bc65__testmultiplegenomes.RAST.CDS.1378) or Aliivibrio_sp._A21_bc65__testmultiplegenomes.RAST.CDS.28 or Aliivibrio_sp._A21_bc65__testmultiplegenomes.RAST.CDS.27 or Aliivibrio_sp._A21_bc65__testmultiplegenomes.RAST.CDS.26 or Aliivibrio_sp._A21_bc65__testmultiplegenomes.RAST.CDS.3512 or (Aliivibrio_sp._A21_bc65__testmultiplegenomes.RAST.CDS.1377 or Aliivibrio_sp._A21_bc65__testmultiplegenomes.RAST.CDS.3511).
- CO2 [extracellular_0] <=> CO2 [cytosol_0]. CO2 transporter via diffusion, encoded by unknown gene.
- Methane [extracellular_0] <=> Methane [cytosol_0]. Methane Transport, encoded by unknown gene.
- 2 H+ [cytosol_0] + Na+ [extracellular_0] <=> 2 H+ [extracellular_0] + Na+ [cytosol_0]. Proton sodium antiport, encoded by Aliivibrio_sp._A21_bc65__testmultiplegenomes.RAST.CDS.666 or Aliivibrio_sp._A21_bc65__testmultiplegenomes.RAST.CDS.11 or Aliivibrio_sp._A21_bc65__testmultiplegenomes.RAST.CDS.3617 or Aliivibrio_sp._A21_bc65__testmultiplegenomes.RAST.CDS.3617 or Aliivibrio_sp._A21_bc65__testmultiplegenomes.RAST.CDS.2218 or (Aliivibrio_sp._A21_bc65__testmultiplegenomes.RAST.CDS.3351 and Aliivibrio_sp._A21_bc65__testmultiplegenomes.RAST.CDS.825) or Aliivibrio_sp._A21_bc65__testmultiplegenomes.RAST.CDS.3351 or Aliivibrio_sp._A21_bc65__testmultiplegenomes.RAST.CDS.2443 or Aliivibrio_sp._A21_bc65__testmultiplegenomes.RAST.CDS.1260 or Aliivibrio_sp._A21_bc65__testmultiplegenomes.RAST.CDS.162 or Aliivibrio_sp._A21_bc65__testmultiplegenomes.RAST.CDS.160 or Aliivibrio_sp._A21_bc65__testmultiplegenomes.RAST.CDS.163 or Aliivibrio_sp._A21_bc65__testmultiplegenomes.RAST.CDS.161 or Aliivibrio_sp._A21_bc65__testmultiplegenomes.RAST.CDS.2602 or Aliivibrio_sp._A21_bc65__testmultiplegenomes.RAST.CDS.3491.
- H2 [cytosol_0] <=> H2 [extracellular_0]. hydrogen transport via diffusion (extracellular to periplasm), encoded by unknown gene.
- H2O [extracellular_0] <=> H2O [cytosol_0]. H2Ot5, encoded by Aliivibrio_sp._A21_bc65__testmultiplegenomes.RAST.CDS.581.
- Ethanol [cytosol_0] => Ethanol [extracellular_0]. ethanol transport via diffusion (extracellular to periplasm), encoded by unknown gene.
- Succinate [extracellular_0] + H+ [extracellular_0] <=> Succinate [cytosol_0] + H+ [cytosol_0]. Transport of succinate extracellular (EC 2.A.56.-.-), encoded by Aliivibrio_sp._A21_bc65__testmultiplegenomes.RAST.CDS.989 or Aliivibrio_sp._A21_bc65__testmultiplegenomes.RAST.CDS.2748 or Aliivibrio_sp._A21_bc65__testmultiplegenomes.RAST.CDS.2453.
- H2O [cytosol_0] + ATP [cytosol_0] + L-methionine R-oxide [extracellular_0] => ADP [cytosol_0] + Phosphate [cytosol_0] + H+ [cytosol_0] + L-methionine R-oxide [cytosol_0]. L-methionine R-oxide transport via ABC system, encoded by Aliivibrio_sp._A21_bc65__testmultiplegenomes.RAST.CDS.1480 and Aliivibrio_sp._A21_bc65__testmultiplegenomes.RAST.CDS.1481.
- H2O [cytosol_0] + ATP [cytosol_0] + Pb [cytosol_0] => ADP [cytosol_0] + Phosphate [cytosol_0] + H+ [cytosol_0] + Pb [extracellular_0]. Lead (Pb+2) ABC transporter, encoded by Aliivibrio_sp._A21_bc65__testmultiplegenomes.RAST.CDS.533 or Aliivibrio_sp._A21_bc65__testmultiplegenomes.RAST.CDS.1373.
- PPi [cytosol_0] + H+ [cytosol_0] => PPi [extracellular_0] + H+ [extracellular_0]. phosphate ABC transporter permease protein, encoded by Aliivibrio_sp._A21_bc65__testmultiplegenomes.RAST.CDS.2569.
- H2O [cytosol_0] + ATP [cytosol_0] + Cd2+ [cytosol_0] => ADP [cytosol_0] + Phosphate [cytosol_0] + H+ [cytosol_0] + Cd2+ [extracellular_0]. Cadmium translocating P type ATPase (EC 3.6.3.3, 3.6.3.46, 3.A.3.-.-), encoded by Aliivibrio_sp._A21_bc65__testmultiplegenomes.RAST.CDS.533 or Aliivibrio_sp._A21_bc65__testmultiplegenomes.RAST.CDS.1373.
- H2O [cytosol_0] + ATP [cytosol_0] + Cbl [extracellular_0] => ADP [cytosol_0] + Phosphate [cytosol_0] + H+ [cytosol_0] + Cbl [cytosol_0]. Cob(1)alamin transport via ABC system (periplasm) (EC 3.6.3.33), encoded by Aliivibrio_sp._A21_bc65__testmultiplegenomes.RAST.CDS.2383 or Aliivibrio_sp._A21_bc65__testmultiplegenomes.RAST.CDS.3971.
- Succinate [extracellular_0] + 3 H+ [extracellular_0] => Succinate [cytosol_0] + 3 H+ [cytosol_0]. Succintate transport via proton symport (3 H), encoded by Aliivibrio_sp._A21_bc65__testmultiplegenomes.RAST.CDS.2748 or Aliivibrio_sp._A21_bc65__testmultiplegenomes.RAST.CDS.2453.
- Ca2+ [cytosol_0] + H+ [extracellular_0] <=> Ca2+ [extracellular_0] + H+ [cytosol_0]. calcium transport in/out via proton antiporter (EC 2.A.19.-.-), encoded by Aliivibrio_sp._A21_bc65__testmultiplegenomes.RAST.CDS.1799 or Aliivibrio_sp._A21_bc65__testmultiplegenomes.RAST.CDS.3361.
- H+ [extracellular_0] + Glycerol-3-phosphate [extracellular_0] <=> H+ [cytosol_0] + Glycerol-3-phosphate [cytosol_0]. glycerol-3-phosphate transport in via proton symport, encoded by Aliivibrio_sp._A21_bc65__testmultiplegenomes.RAST.CDS.554.
- H2O [cytosol_0] + ATP [cytosol_0] + Cys-Gly [extracellular_0] => ADP [cytosol_0] + Phosphate [cytosol_0] + H+ [cytosol_0] + Cys-Gly [cytosol_0]. oligopeptide transporting ATPase (EC 3.6.3.23, 3.A.1.5.-), encoded by Aliivibrio_sp._A21_bc65__testmultiplegenomes.RAST.CDS.2309 or Aliivibrio_sp._A21_bc65__testmultiplegenomes.RAST.CDS.2307 or (Aliivibrio_sp._A21_bc65__testmultiplegenomes.RAST.CDS.2306 or Aliivibrio_sp._A21_bc65__testmultiplegenomes.RAST.CDS.2305).
- H2O [cytosol_0] + ATP [cytosol_0] + Ni2+ [extracellular_0] => ADP [cytosol_0] + Phosphate [cytosol_0] + H+ [cytosol_0] + Ni2+ [cytosol_0]. nickel transport via ABC system (EC 3.6.3.24, 7.2.2.i), encoded by (Aliivibrio_sp._A21_bc65__testmultiplegenomes.RAST.CDS.1464 or Aliivibrio_sp._A21_bc65__testmultiplegenomes.RAST.CDS.1463) or Aliivibrio_sp._A21_bc65__testmultiplegenomes.RAST.CDS.1466 or Aliivibrio_sp._A21_bc65__testmultiplegenomes.RAST.CDS.1487 or Aliivibrio_sp._A21_bc65__testmultiplegenomes.RAST.CDS.1488 or Aliivibrio_sp._A21_bc65__testmultiplegenomes.RAST.CDS.1490 or (Aliivibrio_sp._A21_bc65__testmultiplegenomes.RAST.CDS.2308 or Aliivibrio_sp._A21_bc65__testmultiplegenomes.RAST.CDS.1467) or Aliivibrio_sp._A21_bc65__testmultiplegenomes.RAST.CDS.1486.
- H+ [extracellular_0] + K+ [extracellular_0] <=> H+ [cytosol_0] + K+ [cytosol_0]. potassium irreversible transport via proton symporter (EC 2.A.37.-.-), encoded by (Aliivibrio_sp._A21_bc65__testmultiplegenomes.RAST.CDS.2282 or Aliivibrio_sp._A21_bc65__testmultiplegenomes.RAST.CDS.2281) or (Aliivibrio_sp._A21_bc65__testmultiplegenomes.RAST.CDS.2279 or Aliivibrio_sp._A21_bc65__testmultiplegenomes.RAST.CDS.2280 or Aliivibrio_sp._A21_bc65__testmultiplegenomes.RAST.CDS.2223).
- Nicotinamide ribonucleotide [extracellular_0] <=> Nicotinamide ribonucleotide [cytosol_0]. NMN permease (periplasm), encoded by Aliivibrio_sp._A21_bc65__testmultiplegenomes.RAST.CDS.886.
- H2O [cytosol_0] + ATP [cytosol_0] + L-Methionine [extracellular_0] => ADP [cytosol_0] + Phosphate [cytosol_0] + L-Methionine [cytosol_0] + H+ [cytosol_0]. nonpolar amino acid transporting ATPase (EC 3.6.3.22), encoded by (Aliivibrio_sp._A21_bc65__testmultiplegenomes.RAST.CDS.1481 and Aliivibrio_sp._A21_bc65__testmultiplegenomes.RAST.CDS.1480) or Aliivibrio_sp._A21_bc65__testmultiplegenomes.RAST.CDS.1479.
- H+ [extracellular_0] + L-Methionine [extracellular_0] <=> H+ [cytosol_0] + L-Methionine [cytosol_0]. L-methionine reversible transport via proton symport, encoded by unknown gene.
- H2O [cytosol_0] + ATP [cytosol_0] + Zn2+ [extracellular_0] => ADP [cytosol_0] + Phosphate [cytosol_0] + Zn2+ [cytosol_0] + H+ [cytosol_0]. zinc transport via ABC system (EC 3.A.1.15.-, 7.2.2.s), encoded by Aliivibrio_sp._A21_bc65__testmultiplegenomes.RAST.CDS.1324 or Aliivibrio_sp._A21_bc65__testmultiplegenomes.RAST.CDS.1326 or Aliivibrio_sp._A21_bc65__testmultiplegenomes.RAST.CDS.1325.
- H+ [extracellular_0] + Palmitate [extracellular_0] <=> H+ [cytosol_0] + Palmitate [cytosol_0]. Hexadecanoate transport via proton symport, encoded by Aliivibrio_sp._A21_bc65__testmultiplegenomes.RAST.CDS.2908 or Aliivibrio_sp._A21_bc65__testmultiplegenomes.RAST.CDS.173 or Aliivibrio_sp._A21_bc65__testmultiplegenomes.RAST.CDS.512 or Aliivibrio_sp._A21_bc65__testmultiplegenomes.RAST.CDS.3502 or Aliivibrio_sp._A21_bc65__testmultiplegenomes.RAST.CDS.171 or Aliivibrio_sp._A21_bc65__testmultiplegenomes.RAST.CDS.4034.
- H2O [cytosol_0] + ATP [cytosol_0] + L-Histidine [extracellular_0] => ADP [cytosol_0] + Phosphate [cytosol_0] + H+ [cytosol_0] + L-Histidine [cytosol_0]. ATP phosphohydrolase polar amino acid importing (EC 3.6.3.21), encoded by Aliivibrio_sp._A21_bc65__testmultiplegenomes.RAST.CDS.464 or Aliivibrio_sp._A21_bc65__testmultiplegenomes.RAST.CDS.466.
- H+ [extracellular_0] + L-Histidine [extracellular_0] <=> H+ [cytosol_0] + L-Histidine [cytosol_0]. HISt2, encoded by unknown gene.
- H+ [extracellular_0] + Deoxycytidine [extracellular_0] <=> H+ [cytosol_0] + Deoxycytidine [cytosol_0]. Transport of deoxycytidine extracellular, encoded by Aliivibrio_sp._A21_bc65__testmultiplegenomes.RAST.CDS.1653 or Aliivibrio_sp._A21_bc65__testmultiplegenomes.RAST.CDS.2747 or Aliivibrio_sp._A21_bc65__testmultiplegenomes.RAST.CDS.762 or Aliivibrio_sp._A21_bc65__testmultiplegenomes.RAST.CDS.1045.
- L-Serine [extracellular_0] + H+ [extracellular_0] <=> L-Serine [cytosol_0] + H+ [cytosol_0]. SERt2 (EC 2.A.42.-.-), encoded by Aliivibrio_sp._A21_bc65__testmultiplegenomes.RAST.CDS.967.
- H+ [extracellular_0] + Carnitine [extracellular_0] <=> H+ [cytosol_0] + Carnitine [cytosol_0]. L-carnitine outward transport (H+ antiport), encoded by Aliivibrio_sp._A21_bc65__testmultiplegenomes.RAST.CDS.679 or Aliivibrio_sp._A21_bc65__testmultiplegenomes.RAST.CDS.1471 or Aliivibrio_sp._A21_bc65__testmultiplegenomes.RAST.CDS.1023.
- H2O [cytosol_0] + ATP [cytosol_0] + D-Methionine [extracellular_0] => ADP [cytosol_0] + Phosphate [cytosol_0] + H+ [cytosol_0] + D-Methionine [cytosol_0]. D methionine transport via ABC system (EC 7.4.2.j), encoded by Aliivibrio_sp._A21_bc65__testmultiplegenomes.RAST.CDS.1481 and Aliivibrio_sp._A21_bc65__testmultiplegenomes.RAST.CDS.1480.
- L-Aspartate [extracellular_0] + H+ [extracellular_0] <=> L-Aspartate [cytosol_0] + H+ [cytosol_0]. Aspartate-H+ symport, encoded by Aliivibrio_sp._A21_bc65__testmultiplegenomes.RAST.CDS.1117 or Aliivibrio_sp._A21_bc65__testmultiplegenomes.RAST.CDS.984.
- L-Aspartate [extracellular_0] + 3 H+ [extracellular_0] => L-Aspartate [cytosol_0] + 3 H+ [cytosol_0]. L-asparate transport via proton symport (3 H), encoded by Aliivibrio_sp._A21_bc65__testmultiplegenomes.RAST.CDS.2748 or Aliivibrio_sp._A21_bc65__testmultiplegenomes.RAST.CDS.2453.
- L-Alanine [extracellular_0] + H+ [extracellular_0] <=> L-Alanine [cytosol_0] + H+ [cytosol_0]. L-alanine transport in via proton symport, encoded by Aliivibrio_sp._A21_bc65__testmultiplegenomes.RAST.CDS.2704 or Aliivibrio_sp._A21_bc65__testmultiplegenomes.RAST.CDS.2754.
- H2O [cytosol_0] + ATP [cytosol_0] + Gly-Cys [extracellular_0] => ADP [cytosol_0] + Phosphate [cytosol_0] + H+ [cytosol_0] + Gly-Cys [cytosol_0]. Gly-Cys ABC transporters (EC 3.A.1.5.-), encoded by Aliivibrio_sp._A21_bc65__testmultiplegenomes.RAST.CDS.455 or Aliivibrio_sp._A21_bc65__testmultiplegenomes.RAST.CDS.456.
- H2O [cytosol_0] + ATP [cytosol_0] + Putrescine [extracellular_0] => ADP [cytosol_0] + Phosphate [cytosol_0] + H+ [cytosol_0] + Putrescine [cytosol_0]. putrescine transport via ABC system (EC 3.6.3.31), encoded by Aliivibrio_sp._A21_bc65__testmultiplegenomes.RAST.CDS.767 or (Aliivibrio_sp._A21_bc65__testmultiplegenomes.RAST.CDS.765 or Aliivibrio_sp._A21_bc65__testmultiplegenomes.RAST.CDS.766) or Aliivibrio_sp._A21_bc65__testmultiplegenomes.RAST.CDS.769 or Aliivibrio_sp._A21_bc65__testmultiplegenomes.RAST.CDS.768.
- H+ [extracellular_0] + Putrescine [extracellular_0] <=> Putrescine [cytosol_0] + H+ [cytosol_0]. Transport of putrescine extracellular, encoded by unknown gene.
- H+ [extracellular_0] + XAN [extracellular_0] <=> H+ [cytosol_0] + XAN [cytosol_0]. Xanthine ion-coupled transport (EC 2.A.40.-.-), encoded by Aliivibrio_sp._A21_bc65__testmultiplegenomes.RAST.CDS.2117 or Aliivibrio_sp._A21_bc65__testmultiplegenomes.RAST.CDS.2117.

Subsystem: Transport